A KEGG organism pathway
Organism: Acidovorax radicis (Prokaryotes > Bacteria > Betaproteobacteria > Acidovorax)
Derived from the reference map by orthology, which does not show that the pathway is active here.

Reaction sequence 1 (genes listed for only part of it):
1) Triacylglycerol => 1,2-Diacyl-sn-glycerol. Triacylglycerol + H2O <=> 1,2-Diacyl-sn-glycerol + Fatty acid (R02250, EC 3.1.1.3). Catalysed by triacylglycerol lipase: KI609_03190.
2) 1,2-Diacyl-sn-glycerol => 1-Acylglycerol. 1,2-Diacyl-sn-glycerol + H2O <=> 1-Acylglycerol + Fatty acid (R02687, EC 3.1.1.3). Catalysed by triacylglycerol lipase: KI609_03190.
3) 1-Acylglycerol => Glycerol. Reaction R01351. No gene is listed for this step.

Further reactions:
1-Acyl-sn-glycerol 3-phosphate => Phosphatidate. Phosphatidate + CoA <=> 1-Acyl-sn-glycerol 3-phosphate + Acyl-CoA (R02241, EC 2.3.1.51). Catalysed by 1-acyl-sn-glycerol-3-phosphate acyltransferase: KI609_03250, KI609_04635.
1,2-Diacyl-sn-glycerol => Triacylglycerol. Triacylglycerol + CoA <=> 1,2-Diacyl-sn-glycerol + Acyl-CoA (R02251, EC 2.3.1.20). Catalysed by wax synthase / diacylglycerol O-acyltransferase: KI609_02515.
Glycerol => sn-Glycerol 3-phosphate. ATP + Glycerol <=> ADP + sn-Glycerol 3-phosphate (R00847, EC 2.7.1.30). Catalysed by glycerol kinase: glpK (KI609_20585).
Acyl phosphate + sn-Glycerol 3-phosphate => 1-Acyl-sn-glycerol 3-phosphate. Acyl phosphate + sn-Glycerol 3-phosphate <=> 1-Acyl-sn-glycerol 3-phosphate + Orthophosphate (R12241, EC 2.3.1.275). Catalysed by acyl phosphate:glycerol-3-phosphate acyltransferase: plsY (KI609_10325).
1,2-Diacyl-sn-glycerol => Phosphatidate. ATP + 1,2-Diacyl-sn-glycerol <=> ADP + Phosphatidate (R02240, EC 2.7.1.107). Catalysed by diacylglycerol kinase (ATP): KI609_14125.
1,2-Diacyl-sn-glycerol => 1,2-Diacyl-3-alpha-D-glucosyl-sn-glycerol. UDP-glucose + 1,2-Diacyl-sn-glycerol <=> UDP + 1,2-Diacyl-3-alpha-D-glucosyl-sn-glycerol (R10850, EC 2.4.1.337). Catalysed by 1,2-diacylglycerol 3-alpha-glucosyltransferase/glucuronosyltransferase: KI609_08900.
D-Glyceraldehyde <=> D-Glycerate. D-Glyceraldehyde + NAD+ + H2O <=> D-Glycerate + NADH + H+ (R01752, EC 1.2.1.3). Catalysed by aldehyde dehydrogenase (NAD+): KI609_14265.
D-Glycerate => 2-Phospho-D-glycerate. D-Glycerate + ATP <=> 2-Phospho-D-glycerate + ADP (R08572, EC 2.7.1.165). Catalysed by glycerate 2-kinase: KI609_17625.
Acyl-[acyl-carrier protein] => Acyl phosphate. Acyl-[acyl-carrier protein] + Orthophosphate <=> Acyl phosphate + Acyl-carrier protein (R12240, EC 2.3.1.274). Catalysed by phosphate acyltransferase: plsX (KI609_06975).

Name of this pathway: Glycerolipid metabolism - Acidovorax radicis
KEGG pathway arad00561
Class: Metabolism > Lipid metabolism
